L-proline biosynthesis in Acinetobacter kyonggiensis

Class: Amino-acid biosynthesis. Proteins placed by automatic annotation (unreviewed entries).

Sub-pathway: L-glutamate 5-semialdehyde from L-glutamate
Step 1 of 2: glutamate 5-kinase (EC 2.7.2.11). Genes: proB (SAMN05421643_10473, A0A1H3HFB7)
  L-glutamate + ATP = L-glutamyl 5-phosphate + ADP [RHEA:14877]
Step 2 of 2: glutamate-5-semialdehyde dehydrogenase (EC 1.2.1.41). Genes: proA (SAMN05421643_10141, A0A1H3FFD5)
  L-glutamate 5-semialdehyde + phosphate + NADP(+) = L-glutamyl 5-phosphate + NADPH + H(+) [RHEA:19541]

Sub-pathway: L-proline from L-glutamate 5-semialdehyde
Step 1 of 1: pyrroline-5-carboxylate reductase (EC 1.5.1.2). Genes: proC (SAMN05421643_10113, A0A1H3FE21)
  L-proline + NAD(+) = (S)-1-pyrroline-5-carboxylate + NADH + 2 H(+) [RHEA:14105]
  L-proline + NADP(+) = (S)-1-pyrroline-5-carboxylate + NADPH + 2 H(+) [RHEA:14109]
